Organism: Brassica oleracea var. capitata
Source: Boleracea_capitataCyc enzyme list, placed on PMN pathways by enzyme name (computationally predicted pathway/genome database)

Reactions in order:
1. a tRNAglu + L-glutamate + ATP => an L-glutamyl-[tRNAGlu] + diphosphate + AMP (EC 6.1.1.17)
   no enzyme is linked to this step in the database
2. an L-glutamyl-[tRNAGlu] + NADPH + H+ => (S)-4-amino-5-oxopentanoate + NADP+ + a tRNAglu (EC 1.2.1.70)
   enzyme: glutamyl-tRNA reductase, encoded by Bol031225, Bol016274, Bol013147, Bol036541
3. (S)-4-amino-5-oxopentanoate => 5-aminolevulinate (EC 5.4.3.8)
   enzyme: glutamate-1-semialdehyde aminotransferase, encoded by Bol019363
4. 2 5-aminolevulinate => H+ + 2 H2O + porphobilinogen (EC 4.2.1.24)
   enzyme: porphobilinogen synthase, encoded by Bol023899
5. 4 porphobilinogen + H2O => preuroporphyrinogen + 4 ammonium (EC 2.5.1.61)
   enzyme: hydroxymethylbilane synthase, encoded by Bol037433, Bol016251, Bol008821, Bol043803, Bol024573
6. preuroporphyrinogen => uroporphyrinogen-III + H2O (EC 4.2.1.75)
   enzyme: uroporphyrinogen-III synthase, encoded by Bol045726

Genes (12): Bol031225, Bol016274, Bol013147, Bol036541, Bol019363, Bol023899, Bol037433, Bol016251, Bol008821, Bol043803, Bol024573, Bol045726

The pathway described above is: tetrapyrrole biosynthesis I (from glutamate)

Identifier: PWY-5188
Pathway class: Tetrapyrrole Biosynthesis
Part of: superpathay of heme b biosynthesis from glutamate
Linked pathways: uroporphyrinogen-III -> heme b biosynthesis II (oxygen-independent) -> siroheme biosynthesis
Evidence in the reference record: experimental

Summary (from the reference record of this pathway):
Tetrapyrroles are compounds whose molecules have four rings of the pyrrole type, generally linked together by single-atom bridges between the alpha positions of the five-membered pyrrole rings. Tetrapyrroles function as a metal-binding cofactor in many important enzymes, proteins and pigments, such as heme, chlorophyll, cobalamine (vitamin B12), siroheme, and cofator F430. The biosynthesis of all of these cofactors start in a similar manner, with the production of the intermediate uroporphyrinogen-III. This intermediate is an important branch point: its methylation directs it toward siroheme, cobalamin or cofactor F430 synthesis, while decarboxylation directs it toward the synthesis of heme and chlorophyll [PMID 14633982]. The tetrapyrrole biosynthetic pathway shown here, which starts with glutamate, is found in plants, many bacteria (including Escherichia coli), and the archaea. The bisynthetic pathway proceed proceed through the important intermediate uroporphyrinogen-III, which is a major branch point that leads to biosynthesis of different tetrapyrrole compounds.
